# Other glycan degradation - Saccharomonospora viridis
KEGG pathway svi00511
Organism: Saccharomonospora viridis (Prokaryotes > Bacteria > Actinomycetota > Saccharomonospora)
Derived from the reference map by orthology, which does not show that the pathway is active here.
Class: Metabolism > Glycan biosynthesis and metabolism

Genes
  Svir_32560: N-acetyl-beta-hexosaminidase [K12373; EC 3.2.1.52]
